7-cyano-7-deazaguanine biosynthesis in Advenella kashmirensis W13003

Class: Purine metabolism. Proteins placed by automatic annotation (unreviewed entries).

Member: 6-carboxytetrahydropterin synthase (EC 4.1.2.50). Genes: W822_22120 (V8QLC3)
  7,8-dihydroneopterin 3'-triphosphate + H2O = 6-carboxy-5,6,7,8-tetrahydropterin + triphosphate + acetaldehyde + 2 H(+) [RHEA:27966]
Member: 7-carboxy-7-deazaguanine synthase (EC 4.3.99.3). Genes: queE (W822_22125, V8QMA4)
  6-carboxy-5,6,7,8-tetrahydropterin + H(+) = 7-carboxy-7-carbaguanine + NH4(+) [RHEA:27974]
Member: 7-cyano-7-deazaguanine synthase (EC 6.3.4.20). Genes: queC (W822_03065, V8QWZ9)
  7-carboxy-7-carbaguanine + NH4(+) + 2 ATP = 7-cyano-7-carbaguanine + 2 AMP + 2 diphosphate + 2 H(+) [RHEA:27982]
